EMBL GEMs Zavarzinella formosa DSM 19928: Sulfur metabolism
Organism: Zavarzinella formosa DSM 19928
4 reactions and 2 genes.
The model file names no subsystems; reactions are grouped by the subsystem or pathway that their identifiers have in BiGG, VMH, KEGG or MetaCyc, so a group may be only a fragment of its pathway.

1. Adenosine 5'-phosphosulfate reductase; (APSR), EC 1.8.4.10
   Adenosine 5'-phosphosulfate + Reduced thioredoxin -> AMP + 2 H+ + Sulfite + Oxidized thioredoxin  (cytosol)
   Genes: WP_020470776.1

2. FMNH2 dependent monooxygenase (FDMOtau)
   Reduced FMN + O2 + Taurine -> Aminoacetaldehyde + FMN + H+ + H2O + Sulfite  (cytosol)
   Genes: WP_020468045.1

3. Metanesulfonate reductase  NADPH2 (MSULR), EC 1.8.2.2
   3 H2O + 3 NADP+ + Methanethiol <-> 4 H+ + Methanesulfonate + 3 NADPH  (cytosol)

4. Sulfite reductase (menaquinol) periplasmic (SULR2pp)
   3 Menaquinol 8 [cytosol] + 2 H+ [periplasm] + Sulfite [periplasm] -> 3 Menaquinone 8 [cytosol] + 3 H2O [periplasm] + Hydrogen sulfide [periplasm]

Genes: WP_020470776.1, WP_020468045.1